Threonine and Lysine Metabolism in Mycobacterium gilvum Spyr1
Subsystem of EMBL GEMs Mycobacterium gilvum Spyr1, a genome-scale metabolic model of Mycobacterium gilvum Spyr1. It holds 13 reactions and 20 genes.
The model file names no subsystems; reactions are grouped by the subsystem or pathway that their identifiers have in BiGG, VMH, KEGG or MetaCyc, so a group may be only a fragment of its pathway.

1. Aspartate kinase, EC 2.7.2.4
   L-Aspartate + ATP <-> 4-Phospho-L-aspartate + ADP  (cytosol)
   Genes: WP_013472974.1

2. Aspartate-semialdehyde dehydrogenase, EC 1.2.1.11
   L-Aspartate 4-semialdehyde + NADP+ + Phosphate <-> 4-Phospho-L-aspartate + H+ + NADPH  (cytosol)
   Genes: WP_013472973.1

3. L-allo-threonine dehydrogenase, EC 1.1.1.381
   L-Allo-threonine + NADP+ <-> L-2-Amino-3-oxobutanoate + H+ + NADPH  (cytosol)
   Genes: WP_013470602.1 or WP_013471758.1

4. Homoserine dehydrogenase (NADPH), EC 1.1.1.3
   L-Homoserine + NADP+ <-> L-Aspartate 4-semialdehyde + H+ + NADPH  (cytosol)
   Genes: WP_013471175.1

5. Dihydrodipicolinate synthase
   L-Aspartate 4-semialdehyde + Pyruvate -> 2,3-Dihydrodipicolinate + H+ + 2 H2O  (cytosol)
   Genes: WP_011559036.1 or WP_011559098.1 or WP_011895196.1 or WP_013470356.1 or WP_041787960.1

6. Dihydrodipicolinate reductase (NADPH), EC 1.3.1.26
   2,3-Dihydrodipicolinate + H+ + NADPH -> NADP+ + 2,3,4,5-Tetrahydrodipicolinate  (cytosol)
   Genes: WP_013472037.1 or WP_013472986.1

7. Tetrahydrodipicolinate succinylase, EC 2.3.1.117
   H2O + Succinyl-CoA + 2,3,4,5-Tetrahydrodipicolinate -> CoA + N-Succinyl-2-L-amino-6-oxoheptanedioate  (cytosol)
   Genes: WP_013471114.1

8. Succinyldiaminopimelate transaminase, EC 2.6.1.17
   2-Oxoglutarate + N-Succinyl-LL-2,6-diaminoheptanedioate <-> L-Glutamate + N-Succinyl-2-L-amino-6-oxoheptanedioate  (cytosol)
   Genes: WP_013470835.1

9. Homoserine kinase, EC 2.7.1.39
   ATP + L-Homoserine -> ADP + H+ + O-Phospho-L-homoserine  (cytosol)
   Genes: WP_013471176.1

10. Threonine synthase, EC 4.2.3.1
   H2O + O-Phospho-L-homoserine -> Phosphate + L-Threonine  (cytosol)
   Genes: WP_011893182.1

11. Succinyl-diaminopimelate desuccinylase, EC 3.5.1.18
   H2O + N-Succinyl-LL-2,6-diaminoheptanedioate -> LL-2,6-Diaminoheptanedioate + Succinate  (cytosol)
   Genes: WP_013471115.1 or WP_013471304.1

12. Diaminopimelate epimerase, EC 5.1.1.7
   LL-2,6-Diaminoheptanedioate <-> Meso-2,6-Diaminoheptanedioate  (cytosol)
   Genes: WP_013472004.1

13. Diaminopimelate decarboxylase, EC 4.1.1.20
   Meso-2,6-Diaminoheptanedioate + H+ -> CO2 + L-Lysine  (cytosol)
   Genes: WP_013471174.1